L-serine biosynthesis in Novosphingobium marinum

Class: Amino-acid biosynthesis. Proteins placed by automatic annotation (unreviewed entries).

Sub-pathway: L-serine from 3-phospho-D-glycerate
Step 1 of 3: phosphoglycerate dehydrogenase (EC 1.1.1.95); 2-oxoglutarate reductase (EC 1.1.1.399). Genes: FHS75_003303 (A0A7Z0BX08)
  (2R)-3-phosphoglycerate + NAD(+) = 3-phosphooxypyruvate + NADH + H(+) [RHEA:12641]
  (R)-2-hydroxyglutarate + NAD(+) = 2-oxoglutarate + NADH + H(+) [RHEA:49612]
Step 2 of 3: phosphoserine transaminase (EC 2.6.1.52). Genes: FHS75_003302 (A0A7Z0BV56)
  O-phospho-L-serine + 2-oxoglutarate = 3-phosphooxypyruvate + L-glutamate [RHEA:14329]
Step 3 of 3: phosphoserine phosphatase (EC 3.1.3.3). Genes: FHS75_000433 (A0A7Z0BTI8)
  O-phospho-D-serine + H2O = D-serine + phosphate [RHEA:24873]
  O-phospho-L-serine + H2O = L-serine + phosphate [RHEA:21208]
